Peptidoglycan biosynthesis in Wylensekiella montiformis

Class: Cell wall biogenesis. Proteins placed by automatic annotation (unreviewed entries).

Member: D-alanine--D-alanine ligase (EC 6.3.2.4). Genes: ddl (FYJ78_09095, A0A6I2V097)
  2 D-alanine + ATP = D-alanyl-D-alanine + ADP + phosphate + H(+) [RHEA:11224]
Member: UDP-N-acetylmuramate dehydrogenase (EC 1.3.1.98). Genes: murB (FYJ78_06370, A0A6I2V012)
  UDP-N-acetyl-alpha-D-muramate + NADP(+) = UDP-N-acetyl-3-O-(1-carboxyvinyl)-alpha-D-glucosamine + NADPH + H(+) [RHEA:12248]
Member: glutamate racemase (EC 5.1.1.3). Genes: murI (FYJ78_00370, A0A6I2UNA9)
  L-glutamate = D-glutamate [RHEA:12813]
Member: UDP-N-acetylmuramoyl-L-alanine--D-glutamate ligase (EC 6.3.2.9). Genes: murD (FYJ78_09080, A0A6I2USZ1)
  UDP-N-acetyl-alpha-D-muramoyl-L-alanine + D-glutamate + ATP = UDP-N-acetyl-alpha-D-muramoyl-L-alanyl-D-glutamate + ADP + phosphate + H(+) [RHEA:16429]
Member: UDP-N-acetylglucosamine 1-carboxyvinyltransferase (EC 2.5.1.7). Genes: murA (FYJ78_11145, A0A6I2UU23)
  phosphoenolpyruvate + UDP-N-acetyl-alpha-D-glucosamine = UDP-N-acetyl-3-O-(1-carboxyvinyl)-alpha-D-glucosamine + phosphate [RHEA:18681]
Member: UDP-N-acetylmuramate--L-alanine ligase (EC 6.3.2.8). Genes: murC (FYJ78_09090, A0A6I2UZ10)
  UDP-N-acetyl-alpha-D-muramate + L-alanine + ATP = UDP-N-acetyl-alpha-D-muramoyl-L-alanine + ADP + phosphate + H(+) [RHEA:23372]
Member: UDP-N-acetylmuramoyl-L-alanyl-D-glutamate--2,6-diaminopimelate ligase (EC 6.3.2.13). Genes: murE (FYJ78_09065, A0A6I2UY97)
  UDP-N-acetyl-alpha-D-muramoyl-L-alanyl-D-glutamate + meso-2,6-diaminopimelate + ATP = UDP-N-acetyl-alpha-D-muramoyl-L-alanyl-gamma-D-glutamyl-meso-2,6-diaminopimelate + ADP + phosphate + H(+) [RHEA:23676]
Member: peptidoglycan glycosyltransferase (EC 2.4.99.28). Genes: rodA (FYJ78_08735, A0A6I2V020)
  [GlcNAc-(1->4)-Mur2Ac(oyl-L-Ala-gamma-D-Glu-L-Lys-D-Ala-D-Ala)](n)-di-trans,octa-cis-undecaprenyl diphosphate + beta-D-GlcNAc-(1->4)-Mur2Ac(oyl-L-Ala-gamma-D-Glu-L-Lys-D-Ala-D-Ala)-di-trans,octa-cis-undecaprenyl diphosphate = [GlcNAc-(1->4)-Mur2Ac(oyl-L-Ala-gamma-D-Glu-L-Lys-D-Ala-D-Ala)](n+1)-di-trans,octa-cis-undecaprenyl diphosphate + di-trans,octa-cis-undecaprenyl diphosphate + H(+) [RHEA:23708]
Member: UDP-N-acetylmuramoyl-tripeptide--D-alanyl-D-alanine ligase (EC 6.3.2.10). Genes: murF (FYJ78_09070, A0A6I2V185)
  D-alanyl-D-alanine + UDP-N-acetyl-alpha-D-muramoyl-L-alanyl-gamma-D-glutamyl-meso-2,6-diaminopimelate + ATP = UDP-N-acetyl-alpha-D-muramoyl-L-alanyl-gamma-D-glutamyl-meso-2,6-diaminopimeloyl-D-alanyl-D-alanine + ADP + phosphate + H(+) [RHEA:28374]
Member: phospho-N-acetylmuramoyl-pentapeptide-transferase (EC 2.7.8.13). Genes: mraY (FYJ78_09075, A0A6I2UVS2)
  UDP-N-acetyl-alpha-D-muramoyl-L-alanyl-gamma-D-glutamyl-meso-2,6-diaminopimeloyl-D-alanyl-D-alanine + di-trans,octa-cis-undecaprenyl phosphate = di-trans,octa-cis-undecaprenyl diphospho-N-acetyl-alpha-D-muramoyl-L-alanyl-D-glutamyl-meso-2,6-diaminopimeloyl-D-alanyl-D-alanine + UMP [RHEA:28386]
Member: undecaprenyldiphospho-muramoylpentapeptide beta-N-acetylglucosaminyltransferase (EC 2.4.1.227). Genes: murG (FYJ78_09085, A0A6I2UY46)
  di-trans,octa-cis-undecaprenyl diphospho-N-acetyl-alpha-D-muramoyl-L-alanyl-D-glutamyl-meso-2,6-diaminopimeloyl-D-alanyl-D-alanine + UDP-N-acetyl-alpha-D-glucosamine = di-trans,octa-cis-undecaprenyl diphospho-[N-acetyl-alpha-D-glucosaminyl-(1->4)]-N-acetyl-alpha-D-muramoyl-L-alanyl-D-glutamyl-meso-2,6-diaminopimeloyl-D-alanyl-D-alanine + UDP + H(+) [RHEA:31227]
Other members. Genes: FYJ78_06900 (A0A6I2URU6), FYJ78_09340 (A0A6I2UT73), FYJ78_09250 (A0A6I2UYD3)
